Glycerophospholipid metabolism - Glutamicibacter protophormiae
KEGG pathway gpr00564
Organism: Glutamicibacter protophormiae (Prokaryotes > Bacteria > Actinomycetota > Glutamicibacter)
Genes are placed on KEGG's reference pathway by orthology. The organism may not use every step.
Only part of this genome's gene assignments is listed here.
Class: Metabolism > Lipid metabolism

Reactions:
Phosphatidate => CDP-diacylglycerol. CTP + Phosphatidate <=> Diphosphate + CDP-diacylglycerol (R01799, EC 2.7.7.41). Catalysed by phosphatidate cytidylyltransferase: JQN66_04935.
1,2-Diacyl-sn-glycerol => Phosphatidate. ATP + 1,2-Diacyl-sn-glycerol <=> ADP + Phosphatidate (R02240, EC 2.7.1.107). Catalysed by diacylglycerol kinase (ATP): JQN66_11070.
sn-Glycero-3-phosphocholine => sn-Glycerol 3-phosphate + Choline. sn-Glycero-3-phosphocholine + H2O <=> Choline + sn-Glycerol 3-phosphate (R01030, EC 3.1.4.46). Catalysed by glycerophosphoryl diester phosphodiesterase: JQN66_00230, JQN66_00890, JQN66_02065, JQN66_09010.
sn-Glycerol 3-phosphate <=> Glycerone phosphate. sn-Glycerol 3-phosphate + NAD+ <=> Glycerone phosphate + NADH + H+ (R00842, EC 1.1.1.94). Catalysed by glycerol-3-phosphate dehydrogenase (NAD(P)+): JQN66_07450.
1-Acyl-sn-glycerol 3-phosphate => Phosphatidate. Phosphatidate + CoA <=> 1-Acyl-sn-glycerol 3-phosphate + Acyl-CoA (R02241, EC 2.3.1.51). Catalysed by 1-acyl-sn-glycerol-3-phosphate acyltransferase: JQN66_06160, JQN66_09970.
sn-Glycerol 3-phosphate <=> Glycerone phosphate. sn-Glycerol 3-phosphate + NADP+ <=> Glycerone phosphate + NADPH + H+ (R00844, EC 1.1.1.94). Catalysed by glycerol-3-phosphate dehydrogenase (NAD(P)+): JQN66_07450.
sn-Glycerol 3-phosphate <=> Glycerone phosphate. sn-Glycerol 3-phosphate + FAD <=> Glycerone phosphate + FADH2 (R00848, EC 1.1.5.3). Catalysed by glycerol-3-phosphate dehydrogenase: JQN66_08735.
sn-Glycerol 3-phosphate => CDP-glycerol. CTP + sn-Glycerol 3-phosphate <=> Diphosphate + CDP-glycerol (R00856, EC 2.7.7.39). Catalysed by glycerol-3-phosphate cytidylyltransferase: JQN66_07245, JQN66_07540.
sn-Glycero-3-phosphoethanolamine => Ethanolamine + sn-Glycerol 3-phosphate. sn-Glycero-3-phosphoethanolamine + H2O <=> Ethanolamine + sn-Glycerol 3-phosphate (R01470, EC 3.1.4.46). Catalysed by glycerophosphoryl diester phosphodiesterase: JQN66_00230, JQN66_00890, JQN66_02065, JQN66_09010.
CDP-diacylglycerol => Phosphatidylglycerophosphate. CDP-diacylglycerol + sn-Glycerol 3-phosphate <=> CMP + Phosphatidylglycerophosphate (R01801, EC 2.7.8.5). Catalysed by CDP-diacylglycerol---glycerol-3-phosphate 3-phosphatidyltransferase: pgsA (JQN66_05645).
Phosphatidylglycerol => Cardiolipin. 2 Phosphatidylglycerol <=> Cardiolipin + Glycerol (R07390, EC 2.7.8.-). Catalysed by cardiolipin synthase A/B: cls (JQN66_07700), cls (JQN66_13035).
